# Chfr
Organism: Mus musculus (translated from human by orthology)
Evidence: text mining, prediction, high-throughput screens or automatic expansion of pathway diagrams; not curated as such by hand
Identifier: Q810L3
Protein name: E3 ubiquitin-protein ligase CHFR

Text-mined or predicted regulation:
- Dnmt1 (DNA (cytosine-5)-methyltransferase 1) induces transcription of Chfr [ExTRI; PMID 21999220]
- Rela (Transcription factor p65) induces transcription of Chfr [ExTRI; PMID 19448676]
- Transcription factors without a cited paper, each regulates transcription of Chfr: Cebpa, Ctcf, Fos, Sox2, Tfap2c [PAZAR, DoRothEA confidence D]; Cebpb, Ep300 [ENCODE-distal]; E2f4 [ARACNe-GTEx, PAZAR, DoRothEA confidence D]; Egr1 [PAZAR, ReMap, DoRothEA confidence B]; Elf1, Yy1 [ENCODE-proximal]; Foxp1 [HOCOMOCO, PAZAR, DoRothEA confidence C]; Gabpa, Nfyb, Nrf1, Rara, Six5, Sp2, Sp4, Stat5b, Thap11, Zbtb11, Zbtb33, Zfx [ReMap, DoRothEA confidence D]